Pyruvate metabolism - Labrus mixtus (cuckoo wrasse)
KEGG pathway lmix00620
Organism: Labrus mixtus (cuckoo wrasse) (Eukaryotes > Animals > Fishes > other Teleostei)
Derived from the reference map by orthology, which does not show that the pathway is active here.
Class: Metabolism > Carbohydrate metabolism

Pyruvate oxidation, pyruvate => acetyl-CoA (module M00307, complete in this genome):
(1) Pyruvate + Thiamin diphosphate => 2-(alpha-Hydroxyethyl)thiamine diphosphate. Pyruvate + Thiamin diphosphate <=> 2-(alpha-Hydroxyethyl)thiamine diphosphate + CO2 (R00014, EC 1.2.4.1). Catalysed by pyruvate dehydrogenase E1 component subunit alpha: pdha1a (132987841), pdha1b (132994041); pyruvate dehydrogenase E1 component subunit beta: pdhb (132976983).
(2) 2-(alpha-Hydroxyethyl)thiamine diphosphate + Enzyme N6-(lipoyl)lysine <=> [Dihydrolipoyllysine-residue acetyltransferase] S-acetyldihydrolipoyllysine + Thiamin diphosphate (R03270, EC 1.2.4.1). Catalysed by pyruvate dehydrogenase E1 component subunit alpha: pdha1a, pdha1b; pyruvate dehydrogenase E1 component subunit beta: pdhb.
(3) [Dihydrolipoyllysine-residue acetyltransferase] S-acetyldihydrolipoyllysine <=> Acetyl-CoA + Enzyme N6-(dihydrolipoyl)lysine. Acetyl-CoA + Enzyme N6-(dihydrolipoyl)lysine <=> CoA + [Dihydrolipoyllysine-residue acetyltransferase] S-acetyldihydrolipoyllysine (R02569, EC 2.3.1.12). Catalysed by pyruvate dehydrogenase E2 component (dihydrolipoyllysine-residue acetyltransferase): dlat (132987874).
- Alternative to steps 1-3: Pyruvate => Acetyl-CoA. Pyruvate + CoA + NAD+ <=> Acetyl-CoA + CO2 + NADH + H+ (R00209, EC 1.2.1.104). Catalysed by pyruvate dehydrogenase E1 component subunit alpha: pdha1a, pdha1b; pyruvate dehydrogenase E1 component subunit beta: pdhb; dihydrolipoyl dehydrogenase: dldh (132973550); pyruvate dehydrogenase E2 component (dihydrolipoyllysine-residue acetyltransferase): dlat.
(4) Enzyme N6-(dihydrolipoyl)lysine <=> Enzyme N6-(lipoyl)lysine. Enzyme N6-(dihydrolipoyl)lysine + NAD+ <=> Enzyme N6-(lipoyl)lysine + NADH + H+ (R07618, EC 1.8.1.4). Catalysed by dihydrolipoyl dehydrogenase: dldh.

Further reactions:
- (S)-Malate <=> Pyruvate + CO2. (S)-Malate + NADP+ <=> Pyruvate + CO2 + NADPH + H+ (R00216, EC 1.1.1.40). Catalysed by malate dehydrogenase (oxaloacetate-decarboxylating)(NADP+): me1 (132984380), me3 (132986784).
- Oxaloacetate <=> (S)-Malate. (S)-Malate + NAD+ <=> Oxaloacetate + NADH + H+ (R00342, EC 1.1.1.37). Catalysed by malate dehydrogenase: mdh1ab (132975603), 132982363; malate dehydrogenase: mdh2 (132984295).
- Phosphoenolpyruvate => Pyruvate. ATP + Pyruvate <=> ADP + Phosphoenolpyruvate (R00200, EC 2.7.1.40). Catalysed by pyruvate kinase: pkmb (132972652), pkma (132974998), pklr (132983891).
- Acetyl phosphate => Acetate. Acetyl phosphate + H2O <=> Acetate + Orthophosphate (R00317, EC 3.6.1.7). Catalysed by acylphosphatase: 132954938, 132975690.
- Acetate <=> Acetyl adenylate. ATP + Acetate <=> Diphosphate + Acetyl adenylate (R00316, EC 6.2.1.1). Catalysed by acetyl-CoA synthetase: acss1 (132975725), acss2l (132979412), 132985020, 132990183.
- Acetyl adenylate <=> Acetyl-CoA. Acetyl adenylate + CoA <=> AMP + Acetyl-CoA (R00236, EC 6.2.1.1). Catalysed by acetyl-CoA synthetase: acss1, acss2l, 132985020, 132990183.
- Acetyl-CoA => Acetoacetyl-CoA. 2 Acetyl-CoA <=> CoA + Acetoacetyl-CoA (R00238, EC 2.3.1.9). Catalysed by acetyl-CoA C-acetyltransferase: acat2 (132984910), acat1 (132988521).
- (S)-Malate <=> Pyruvate. (S)-Malate + NAD+ <=> Pyruvate + CO2 + NADH + H+ (R00214, EC 1.1.1.38). Catalysed by malate dehydrogenase (oxaloacetate-decarboxylating): me2 (132974625).
- Pyruvate => Oxaloacetate. ATP + Pyruvate + HCO3- <=> ADP + Orthophosphate + Oxaloacetate (R00344, EC 6.4.1.1). Catalysed by pyruvate carboxylase: 132958292.
- Acetyl-CoA => Malonyl-CoA. ATP + Acetyl-CoA + HCO3- <=> ADP + Orthophosphate + Malonyl-CoA (R00742, EC 6.4.1.2). Catalysed by acetyl-CoA carboxylase / biotin carboxylase 2: acacb (132974219); acetyl-CoA carboxylase / biotin carboxylase 1: acaca (132988292).
- (R)-Lactate => Pyruvate. (R)-Lactate + 2 Ferricytochrome c <=> Pyruvate + 2 Ferrocytochrome c + 2 H+ (R00197, EC 1.1.2.4). Catalysed by D-lactate dehydrogenase (cytochrome): ldhd (132973082).
- Phosphoenolpyruvate => Pyruvate. Nucleoside triphosphate + Pyruvate <=> NDP + Phosphoenolpyruvate (R02320, EC 2.7.1.40). Catalysed by pyruvate kinase: pkmb, pkma, pklr.
- Oxaloacetate <=> Phosphoenolpyruvate. GTP + Oxaloacetate <=> GDP + Phosphoenolpyruvate + CO2 (R00431, EC 4.1.1.32). Catalysed by phosphoenolpyruvate carboxykinase (GTP): pck1 (132977275), pck2 (132993953).
- Oxaloacetate <=> Phosphoenolpyruvate. ITP + Oxaloacetate <=> IDP + Phosphoenolpyruvate + CO2 (R00726, EC 4.1.1.32). Catalysed by phosphoenolpyruvate carboxykinase (GTP): pck1, pck2.
- (S)-Malate <=> Fumarate. (S)-Malate <=> Fumarate + H2O (R01082, EC 4.2.1.2). Catalysed by fumarate hydratase, class II: fh (132963215).
- (S)-Lactate <=> Pyruvate. (S)-Lactate + NAD+ <=> Pyruvate + NADH + H+ (R00703, EC 1.1.1.27). Catalysed by L-lactate dehydrogenase: ldhba (132956480), ldhbb (132972718), ldha (132973214).
- Ethanol <=> Acetaldehyde. Ethanol + NADP+ <=> Acetaldehyde + NADPH + H+ (R00746, EC 1.1.1.2). Catalysed by alcohol dehydrogenase (NADP+): akr1a1b (132958384), akr1a1a (132974188).
- Acetaldehyde <=> Acetate. Acetaldehyde + NAD+ + H2O <=> Acetate + NADH + H+ (R00710, EC 1.2.1.3). Catalysed by aldehyde dehydrogenase (NAD+): 132980126, 132980127, 132983287, aldh3a2b (132988112), aldh16a1 (132995406); aldehyde dehydrogenase family 9 member A1: aldh9a1a.1 (132958227), aldh9a1b (132978883); aldehyde dehydrogenase family 7 member A1: aldh7a1 (132964224).
- Ethanol <=> Acetaldehyde. Ethanol + NAD+ <=> Acetaldehyde + NADH + H+ (R00754, EC 1.1.1.1). Catalysed by S-(hydroxymethyl)glutathione dehydrogenase / alcohol dehydrogenase: 132981642, adh5 (132981643), 132992950, 132993701, 132993702.
- (R)-S-Lactoylglutathione => (R)-Lactate. (R)-S-Lactoylglutathione + H2O <=> Glutathione + (R)-Lactate (R01736, EC 3.1.2.6). Catalysed by hydroxyacylglutathione hydrolase: 132995455.
- (R)-Lactaldehyde <=> Methylglyoxal. (R)-Lactaldehyde + NAD+ <=> Methylglyoxal + NADH + H+ (R02527, EC 1.1.1.79). Catalysed by glyoxylate/hydroxypyruvate reductase: grhpra (132982024), grhprb (132995345).
- (R)-S-Lactoylglutathione <=> Methylglyoxal. (R)-S-Lactoylglutathione <=> Glutathione + Methylglyoxal (R02530, EC 4.4.1.5). Catalysed by lactoylglutathione lyase: 132979513, 132985479.

Modules complete in this genome:
- Pyruvate oxidation, pyruvate => acetyl-CoA (M00307)
